Organism: Lonicera japonica
Source: MapMan bin assignment (PLAZA 5.0)

Genes assigned to this bin (14):
Lj1C1132T0 Lj1C1129T6 Lju124C46T7 Lju124C47T9 Lj5P563T13 Lj1C1129T12 Lj1C1129T7 Lj1A1129T67 Lj5P567T16 Lj1P1127T11 Lju124C46T6 Lj5C567T1 Lj1A1128T59 Lj5C567T2

MapMan bin: Phytohormone action > cytokinin > conjugation and degradation > UDP-dependent glycosyl transferase
Identifier: 11.4.3.1
Parent bin: Phytohormone action > cytokinin > conjugation and degradation
